# Protein biosynthesis > ribosome biogenesis > rRNA biosynthesis > ITS1 rRNA removal > pre-rRNA cleavage factor (SLX9)

Organism: Punica granatum
Source: MapMan bin assignment (PLAZA 5.0)

Genes assigned to this bin (1):
- PGR042G1992

Identifier: 17.1.1.8.2
Parent bin: Protein biosynthesis > ribosome biogenesis > rRNA biosynthesis > ITS1 rRNA removal
